A KEGG organism pathway
Organism: Thermococcus indicus (Prokaryotes > Archaea > Methanobacteriota > Thermococcus)
Derived from the reference map by orthology, which does not show that the pathway is active here.

Reaction sequence 1
1) GTP => (8S)-3',8-Cyclo-7,8-dihydroguanosine 5'-triphosphate. GTP + S-Adenosyl-L-methionine + Reduced acceptor <=> (8S)-3',8-Cyclo-7,8-dihydroguanosine 5'-triphosphate + 5'-Deoxyadenosine + L-Methionine + Acceptor (R09394, EC 4.1.99.22). Catalysed by GTP 3',8-cyclase: moaA (FH039_11345).
2) (8S)-3',8-Cyclo-7,8-dihydroguanosine 5'-triphosphate => Precursor Z. (8S)-3',8-Cyclo-7,8-dihydroguanosine 5'-triphosphate + H2O <=> Precursor Z + Diphosphate (R11372, EC 4.6.1.17). Catalysed by cyclic pyranopterin monophosphate synthase: moaC (FH039_08480).
3) Precursor Z => Molybdopterin. Precursor Z + 2 Thiocarboxy-[sulfur-carrier protein] <=> Molybdopterin + 2 Sulfur-carrier protein (R09395, EC 2.8.1.12). Catalysed by molybdopterin synthase catalytic subunit: FH039_00535.
4) Molybdopterin => Adenylated molybdopterin. ATP + Molybdopterin <=> Diphosphate + Adenylated molybdopterin (R09726, EC 2.7.7.75). Catalysed by molybdopterin adenylyltransferase: FH039_07870.
5) Adenylated molybdopterin => Molybdoenzyme molybdenum cofactor. Adenylated molybdopterin + Molybdate <=> Molybdoenzyme molybdenum cofactor + AMP + H2O (R09735, EC 2.10.1.1). Catalysed by molybdopterin molybdotransferase: FH039_07880, FH039_09905.

Further reactions
6-(Hydroxymethyl)-7,8-dihydropterin => 6-Hydroxymethyl-7,8-dihydropterin diphosphate. ATP + 6-(Hydroxymethyl)-7,8-dihydropterin <=> AMP + 6-Hydroxymethyl-7,8-dihydropterin diphosphate (R03503, EC 2.7.6.3). Catalysed by 2-amino-4-hydroxy-6-hydroxymethyldihydropteridine diphosphokinase: FH039_09740.
6-(Hydroxymethyl)-7,8-dihydropterin => Dihydropteroate. 6-(Hydroxymethyl)-7,8-dihydropterin + 4-Aminobenzoate <=> Dihydropteroate + H2O (R03066, EC 2.5.1.15). Catalysed by dihydropteroate synthase: folP (FH039_04950).
6-Hydroxymethyl-7,8-dihydropterin diphosphate => Dihydropteroate. 6-Hydroxymethyl-7,8-dihydropterin diphosphate + 4-Aminobenzoate <=> Diphosphate + Dihydropteroate (R03067, EC 2.5.1.15). Catalysed by dihydropteroate synthase: folP.
GTP => 2,5-Diamino-6-(5-phospho-D-ribosylamino)pyrimidin-4(3H)-one. GTP + 4 H2O <=> Formate + 2,5-Diamino-6-(5-phospho-D-ribosylamino)pyrimidin-4(3H)-one + 2 Orthophosphate (R00425, EC 3.5.4.25). Catalysed by 3,4-dihydroxy 2-butanone 4-phosphate synthase / GTP cyclohydrolase II: FH039_06985.
7,8-Dihydroneopterin 3'-triphosphate => 6-Carboxy-5,6,7,8-tetrahydropterin. 7,8-Dihydroneopterin 3'-triphosphate + H2O <=> 6-Carboxy-5,6,7,8-tetrahydropterin + Acetaldehyde + Triphosphate (R09959, EC 4.1.2.50). Catalysed by 6-pyruvoyltetrahydropterin/6-carboxytetrahydropterin synthase: FH039_09015.
6-Carboxy-5,6,7,8-tetrahydropterin => 7-Carboxy-7-carbaguanine. 6-Carboxy-5,6,7,8-tetrahydropterin <=> 7-Carboxy-7-carbaguanine + Ammonia (R10002, EC 4.3.99.3). Catalysed by 7-carboxy-7-deazaguanine synthase: FH039_05435.
7-Carboxy-7-carbaguanine => 7-Cyano-7-carbaguanine. 2 ATP + Ammonia + 7-Carboxy-7-carbaguanine <=> 2 AMP + 2 Diphosphate + 7-Cyano-7-carbaguanine (R09978, EC 6.3.4.20). Catalysed by 7-cyano-7-deazaguanine synthase: queC (FH039_10545).
7,8-Dihydroneopterin 3'-triphosphate => 6-Pyruvoyltetrahydropterin. 7,8-Dihydroneopterin 3'-triphosphate <=> 6-Pyruvoyltetrahydropterin + Triphosphate (R04286, EC 4.2.3.12). Catalysed by 6-pyruvoyltetrahydropterin/6-carboxytetrahydropterin synthase: FH039_09015.
GTP => 7,8-Dihydroneopterin 2',3'-cyclic phosphate. GTP + H2O <=> 7,8-Dihydroneopterin 2',3'-cyclic phosphate + Formate + Diphosphate (R10348, EC 3.5.4.39). Catalysed by GTP cyclohydrolase IV: FH039_08850.
Dihydroneopterin phosphate => 6-(Hydroxymethyl)-7,8-dihydropterin. Dihydroneopterin phosphate <=> 6-(Hydroxymethyl)-7,8-dihydropterin + Glycolaldehyde phosphate (R11718, EC 4.1.2.59). Catalysed by dihydroneopterin phosphate aldolase: FH039_06250.
4-(beta-D-Ribofuranosyl)aniline 5'-phosphate + 6-Hydroxymethyl-7,8-dihydropterin diphosphate => N-[(7,8-Dihydropterin-6-yl)methyl]-4-(beta-D-ribofuranosyl)aniline 5'-phosphate. 6-Hydroxymethyl-7,8-dihydropterin diphosphate + 4-(beta-D-Ribofuranosyl)aniline 5'-phosphate <=> N-[(7,8-Dihydropterin-6-yl)methyl]-4-(beta-D-ribofuranosyl)aniline 5'-phosphate + Diphosphate (R10339, EC 2.5.1.105). Catalysed by 7,8-dihydropterin-6-yl-methyl-4-(beta-D-ribofuranosyl)aminobenzene 5'-phosphate synthase: FH039_04760.
Molybdoenzyme molybdenum cofactor => Guanylyl molybdenum cofactor. Molybdoenzyme molybdenum cofactor + GTP <=> Guanylyl molybdenum cofactor + Diphosphate (R11581, EC 2.7.7.77). Catalysed by molybdenum cofactor guanylyltransferase: mobA (FH039_11810).
5-Phospho-alpha-D-ribose 1-diphosphate + 4-Hydroxybenzoate => 4-(beta-D-Ribofuranosyl)phenol 5'-phosphate. 5-Phospho-alpha-D-ribose 1-diphosphate + 4-Hydroxybenzoate <=> 4-(beta-D-Ribofuranosyl)phenol 5'-phosphate + CO2 + Diphosphate (R11102, EC 2.4.2.54). Catalysed by beta-ribofuranosylaminobenzene 5'-phosphate synthase: FH039_04965.

Name of this pathway: Folate biosynthesis - Thermococcus indicus
KEGG pathway tic00790
Class: Metabolism > Metabolism of cofactors and vitamins

Modules complete in this genome
Molybdenum cofactor biosynthesis, GTP => molybdenum cofactor (M00880)
